Ribosome - Bacterioplanoides sp. SCSIO 12839
KEGG pathway bacz03010
Organism: Bacterioplanoides sp. SCSIO 12839 (Prokaryotes > Bacteria > other Gammaproteobacteria > Bacterioplanoides)
Genes are placed on KEGG's reference pathway by orthology. The organism may not use every step.
Only part of this genome's gene assignments is listed here.
Class: Genetic Information Processing > Translation

[Genes]
- rplA (KFF03_00805): large subunit ribosomal protein L1 [K02863]
- rplJ (KFF03_00810): large subunit ribosomal protein L10 [K02864]
- rplK (KFF03_00800): large subunit ribosomal protein L11 [K02867]
- rplM (KFF03_02115): large subunit ribosomal protein L13 [K02871]
- rplN (KFF03_00905): large subunit ribosomal protein L14 [K02874]
- rplO (KFF03_00950): large subunit ribosomal protein L15 [K02876]
- rplP (KFF03_00890): large subunit ribosomal protein L16 [K02878]
- rplQ (KFF03_00985): large subunit ribosomal protein L17 [K02879]
- rplR (KFF03_00935): large subunit ribosomal protein L18 [K02881]
- rplS (KFF03_05530): large subunit ribosomal protein L19 [K02884]
- rplB (KFF03_00870): large subunit ribosomal protein L2 [K02886]
- rplT (KFF03_06440): large subunit ribosomal protein L20 [K02887]
- rplU (KFF03_14675): large subunit ribosomal protein L21 [K02888]
- rplV (KFF03_00880): large subunit ribosomal protein L22 [K02890]
- rplW (KFF03_00865): large subunit ribosomal protein L23 [K02892]
- rplX (KFF03_00910): large subunit ribosomal protein L24 [K02895]
- KFF03_04775: 50S ribosomal protein L25/general stress protein Ctc [K02897]
- rpmA (KFF03_14670): large subunit ribosomal protein L27 [K02899]
- rpmB (KFF03_02180): large subunit ribosomal protein L28 [K02902]
- rpmC (KFF03_00895): large subunit ribosomal protein L29 [K02904]
- rplC (KFF03_00855): large subunit ribosomal protein L3 [K02906]
- rpmD (KFF03_00945): large subunit ribosomal protein L30 [K02907]
- rpmE (KFF03_15855): large subunit ribosomal protein L31 [K02909]
- rpmF (KFF03_08470): large subunit ribosomal protein L32 [K02911]
- rpmG (KFF03_02185): large subunit ribosomal protein L33 [K02913]
- rpmH (KFF03_17560): large subunit ribosomal protein L34 [K02914]
- rpmI (KFF03_06435): large subunit ribosomal protein L35 [K02916]
- rpmJ (KFF03_00960): large subunit ribosomal protein L36 [K02919]
- rplD (KFF03_00860): large subunit ribosomal protein L4 [K02926]
- rplE (KFF03_00915): large subunit ribosomal protein L5 [K02931]
- rplF (KFF03_00930): large subunit ribosomal protein L6 [K02933]
- rplL (KFF03_00815): large subunit ribosomal protein L7/L12 [K02935]
- rplI (KFF03_02770): large subunit ribosomal protein L9 [K02939]
- rpsA (KFF03_06190): small subunit ribosomal protein S1 [K02945]
- rpsJ (KFF03_00850): small subunit ribosomal protein S10 [K02946]
- rpsK (KFF03_00970): small subunit ribosomal protein S11 [K02948]
- rpsL (KFF03_00830): small subunit ribosomal protein S12 [K02950]
- rpsM (KFF03_00965): small subunit ribosomal protein S13 [K02952]
- rpsN (KFF03_00920): small subunit ribosomal protein S14 [K02954]
- rpsO (KFF03_03090): small subunit ribosomal protein S15 [K02956]
- rpsP (KFF03_05515): small subunit ribosomal protein S16 [K02959]
- rpsQ (KFF03_00900): small subunit ribosomal protein S17 [K02961]
- rpsR (KFF03_02760): small subunit ribosomal protein S18 [K02963]
- rpsS (KFF03_00875): small subunit ribosomal protein S19 [K02965]
- rpsB (KFF03_03905): small subunit ribosomal protein S2 [K02967]
- rpsT (KFF03_14650): small subunit ribosomal protein S20 [K02968]
- rpsU (KFF03_04150): small subunit ribosomal protein S21 [K02970]
- rpsC (KFF03_00885): small subunit ribosomal protein S3 [K02982]
- rpsD (KFF03_00975): small subunit ribosomal protein S4 [K02986]
- rpsE (KFF03_00940): small subunit ribosomal protein S5 [K02988]
- rpsF (KFF03_02755): small subunit ribosomal protein S6 [K02990]
- rpsG (KFF03_00835): small subunit ribosomal protein S7 [K02992]
- rpsH (KFF03_00925): small subunit ribosomal protein S8 [K02994]
- rpsI (KFF03_02120): small subunit ribosomal protein S9 [K02996]
